Gluconeogenesis in Jiangella anatolica

Class: Carbohydrate biosynthesis. Proteins placed by automatic annotation (unreviewed entries).

Member: phosphoenolpyruvate carboxykinase (GTP) (EC 4.1.1.32). Genes: pckG (C1I92_25940, A0A2W2B356)
  oxaloacetate + GTP = phosphoenolpyruvate + GDP + CO2 [RHEA:10388]
Member: triose-phosphate isomerase (EC 5.3.1.1). Genes: C1I92_32975 (A0A2W2AV25), tpiA (C1I92_20745, A0A2W2BMI1)
  D-glyceraldehyde 3-phosphate = dihydroxyacetone phosphate [RHEA:18585]
